A KEGG organism pathway
Organism: Stieleria bergensis SV_7m_r (Prokaryotes > Bacteria > Planctomycetota > Pirellulales)
Projected from a reference pathway through KEGG orthologs, so not all of it need apply to this organism.
Only part of this genome's gene assignments is listed here.

## Genes
  arsA (SV7mr_24140): arsenite/tail-anchored protein-transporting ATPase [K01551; EC 7.3.2.7, 7.3.-.-]

The pathway described above: Protein export - Stieleria bergensis SV_7m_r
KEGG pathway sber03060
Class: Genetic Information Processing > Folding, sorting and degradation
